A KEGG organism pathway
Organism: Nissabacter sp. SGAir0207 (Prokaryotes > Bacteria > Enterobacteria > Nissabacter)
Genes are placed on KEGG's reference pathway by orthology. The organism may not use every step.

Interactions and regulation (reference wiring, genes placed by orthology)
* Key: -> activation, -| inhibition, => induced expression, =| repressed expression, --- binding, -+- dissociation, ..> indirect effect, -/- lost interaction, ... state change.
* Sulfate/Thiosulfate is linked to the complex of C1N62_04425 [cysA] + cysW + C1N62_04415 [cysU] + C1N62_04410 [cysP] (relation type not given)
* Orthophosphate is linked to the complex of pstB/C1N62_17520 [pstB] + pstA/C1N62_17515 [pstA] + pstC/C1N62_04140 [pstC] + C1N62_12980 [pstS]/C1N62_17505 [pstS] (relation type not given)
* Nitrate/Nitrite/Cyanate is linked to the complex of C1N62_07150 [nrtC] + ntrB + C1N62_07140 [nrtA] (relation type not given)
* L-Lysine/L-Arginine/L-Ornithine is linked to the complex of C1N62_04895 [hisQ] + C1N62_04900 [hisM] + C1N62_04905 [hisP] (relation type not given)
* L-Glutamine is linked to the complex of glnQ + C1N62_11370 [glnP] + C1N62_11365 [glnH] (relation type not given)
* L-Histidine is linked to the complex of C1N62_04905 [hisP] + C1N62_04895 [hisQ] + C1N62_04900 [hisM] + C1N62_04890 [hisJ] (relation type not given)
* Capsular polysaccharide is linked to the complex of C1N62_11310 [kpsM] + C1N62_11315 [kpsT] + C1N62_11345 [kpsE] (relation type not given)
* Lipopolysaccharide is linked to the complex of C1N62_06415 [wzt] + C1N62_06410 [wzm] (relation type not given)
* Alkanesulfonate is linked to the complex of C1N62_10710 [ssuB] + C1N62_10705 [ssuC] + C1N62_10695 [ssuA]/C1N62_19620 [ssuA] (relation type not given)
* L-Arginine is linked to the complex of C1N62_11010 [artP] + C1N62_11020 [artQ] + artM + C1N62_11015 [artI] + C1N62_11030 [artJ] (relation type not given)
* L-Glutamate/L-Aspartate is linked to the complex of artP + C1N62_12140 [gltJ] + C1N62_12145 [gltK] + C1N62_12135 [gltI] (relation type not given)
* Spermidine/Putrescine is linked to the complex of C1N62_10025 [potA] + C1N62_10030 [potB] + C1N62_10035 [potC] + C1N62_10040 [potD] (relation type not given)
* Thiamine is linked to the complex of thiQ + thiP + C1N62_14335 [thiB] (relation type not given)
* Molybdate is linked to the complex of C1N62_11725 [modF] + modC + modB + C1N62_11710 [modA] (relation type not given)
* L-Cystine is linked to the complex of C1N62_07005 [tcyC] + C1N62_07000 [tcyB] + C1N62_06995 [tcyA] (relation type not given)
* L-Amino acid is linked to the complex of C1N62_15590 [aapP] + C1N62_15585 [aapM] + C1N62_15580 [aapQ] + C1N62_15575 [aapJ] (relation type not given)
* Lipoprotein is linked to the complex of C1N62_10060 [lolD] + C1N62_10055 [lolC_E_F]/C1N62_10065 [lolC_E_F] (relation type not given)
* Putrescine is linked to the complex of C1N62_06795 [potI] + potG + C1N62_06780 [potF] + C1N62_06790 [potH] (relation type not given)
* Lipopolysaccharide is linked to the complex of C1N62_15355 [lptB] + C1N62_15020 [lptG] + C1N62_15025 [lptF] (relation type not given)
* Heme is linked to the complex of C1N62_04675 [ccmA] + ccmB + C1N62_04685 [ccmC] (relation type not given)
* Maltose/Maltodextrin is linked to the complex of C1N62_15795 [malK]/C1N62_16380 [malK]/C1N62_00935 [msmX] + C1N62_15810 [malG] + C1N62_15805 [malF] + C1N62_15800 [malE] (relation type not given)
* Betaine/Choline/L-Proline is linked to the complex of C1N62_13355 [proV] + C1N62_13360 [proW] + C1N62_13365 [proX] (relation type not given)
* Betaine/Choline/L-Proline is linked to the complex of C1N62_11465 [opuA] + C1N62_11460 [opuBD]/C1N62_11470 [opuBD] + C1N62_11475 [opuC] (relation type not given)
* Galactose oligosaccharide/Cyclomaltodextrin/Maltodextrin is linked to C1N62_15795 [malK]/C1N62_16380 [malK]/C1N62_00935 [msmX] (relation type not given)
* L-Valine/L-Leucine/L-Isoleucine is linked to the complex of C1N62_16295 [livF]/C1N62_20275 [livF] + livG + livM/C1N62_20265 [livM] + C1N62_16310 [livH]/C1N62_20260 [livH] + C1N62_16315 [livK]/C1N62_20255 [livK] (relation type not given)
* Melibiose/Raffinose/Isomaltotriose is linked to C1N62_00935 [msmX] (relation type not given)
* Mannitol/D-Sorbitol is linked to C1N62_15795 [malK]/C1N62_16380 [malK]/C1N62_00935 [msmX] (relation type not given)
* D-Methionine is linked to the complex of metN group (metN, C1N62_19595 [metN], C1N62_19790 [metN], C1N62_19815 [metN]) + C1N62_19600 [metI] group (C1N62_19600 [metI], C1N62_19795 [metI], C1N62_19810 [metI], C1N62_03490 [metI]) + metQ group (metQ, C1N62_19605 [metQ], C1N62_19800 [metQ], C1N62_19820 [metQ]) (relation type not given)
* Urea is linked to the complex of urtE/C1N62_11645 [urtE] + urtD + urtC + urtB + urtA (relation type not given)
* Sucrose/Maltose/alpha,alpha-Trehalose is linked to C1N62_00935 [msmX] (relation type not given)
* Oligopeptide is linked to the complex of C1N62_09015 [oppF] + oppD + C1N62_09025 [oppC] + C1N62_09030 [oppB] + C1N62_09035 [oppA]/C1N62_09040 [oppA]/C1N62_08045 [oppA] (relation type not given)
* Dipeptide/Heme/5-Aminolevulinate is linked to the complex of dppF + C1N62_00440 [dppD] + C1N62_00435 [dppC] + C1N62_00430 [dppB] + C1N62_00425 [dppA] (relation type not given)
* alpha,alpha-Trehalose/Maltose is linked to C1N62_15795 [malK]/C1N62_16380 [malK] (relation type not given)
* Glutathione is linked to the complex of C1N62_11130 [gsiA] + C1N62_11115 [gsiD] + C1N62_11120 [gsiC] + C1N62_11125 [gsiB] (relation type not given)
* Cellobiose is linked to C1N62_00935 [msmX] (relation type not given)
* alpha-1,5-L-Arabinobiose/alpha-1,5-L-Arabinotriose/alpha-1,5-L-Arabinotetraose is linked to C1N62_00935 [msmX] (relation type not given)
* Chitobiose is linked to C1N62_00935 [msmX] (relation type not given)
* Phospholipid is linked to the complex of C1N62_15325 [mlaF] + C1N62_15320 [mlaE] + C1N62_15310 [mlaC] + mlaD + C1N62_15305 [mlaB] (relation type not given)
* Vitamin B12 is linked to the complex of C1N62_09475 [btuD] + C1N62_09485 [btuC] + C1N62_13945 [btuF] (relation type not given)
* Fe(III)hydroxamate is linked to the complex of C1N62_13980 [fhuD] + C1N62_13975 [fhuB] + C1N62_13985 [fhuC] (relation type not given)
* D-Glucose/D-Mannose is linked to C1N62_00935 [msmX] (relation type not given)
* Zinc cation is linked to the complex of C1N62_07635 [znuC] + C1N62_07630 [znuB] + C1N62_07640 [znuA] (relation type not given)
* L-Arabinose is linked to the complex of araG + araH + C1N62_08630 [araF] (relation type not given)
* Methyl beta-D-galactoside is linked to the complex of C1N62_11055 [mglA] + C1N62_11050 [mglC] + C1N62_11060 [mglB] (relation type not given)
* D-Xylose is linked to the complex of C1N62_00250 [xylG] + C1N62_00255 [xylH] + xylF (relation type not given)
* AI-2/D-Ribose/D-Xylose is linked to the complex of C1N62_13035 [rbsA]/C1N62_17380 [rbsA] + C1N62_13030 [rbsC]/C1N62_17375 [rbsC] + C1N62_13025 [rbsB]/C1N62_17370 [rbsB] (relation type not given)
* D-Galactofuranose is linked to the complex of C1N62_16700 [ytfQ] + C1N62_16695 [ytfR] + C1N62_16685 [ytfT]/C1N62_16690 [ytfT] (relation type not given)
* sn-Glycerol 3-phosphate is linked to the complex of ugpC + C1N62_16280 [ugpE] + C1N62_16285 [ugpA] + C1N62_16290 [ugpB] (relation type not given)

Genes
* C1N62_04410: sulfate ABC transporter substrate-binding protein [K02048]
* C1N62_16925: sulfate transporter subunit [K23163]
* C1N62_04415: molybdate ABC transporter permease subunit [K02046]
* cysW (C1N62_04420): sulfate ABC transporter permease subunit CysW [K02047]
* C1N62_04425: sulfate/thiosulfate ABC transporter ATP-binding protein CysA [K02045; EC 7.3.2.3]
* C1N62_07140: nitrate/bicarbonate ABC transporter substrate-binding protein [K15576]
* ntrB (C1N62_07145): nitrate ABC transporter, permease protein [K15577]
* C1N62_07150: nitrate ABC transporter ATP-binding protein [K15578; EC 7.3.2.4]
* C1N62_10695: aliphatic sulfonate ABC transporter substrate-binding protein [K15553]
* C1N62_19620: sulfonate ABC transporter substrate-binding protein [K15553]
* C1N62_10705: aliphatic sulfonate ABC transporter permease SsuC [K15554]
* C1N62_10710: aliphatic sulfonates ABC transporter ATP-binding protein [K15555; EC 7.6.2.14]
* C1N62_11710: molybdate ABC transporter substrate-binding protein [K02020]
* modB (C1N62_11705): molybdate ABC transporter permease subunit [K02018]
* modC (C1N62_11700): molybdenum ABC transporter ATP-binding protein [K02017; EC 7.3.2.5]
* C1N62_11725: molybdate ABC transporter ATP-binding protein ModF [K05776]
* C1N62_14335: thiamine ABC transporter substrate binding subunit [K02064]
* thiP (C1N62_14340): thiamine/thiamine pyrophosphate ABC transporter permease ThiP [K02063]
* thiQ (C1N62_14345): thiamine ABC transporter ATP-binding protein [K02062; EC 7.6.2.15]
* C1N62_10040: spermidine/putrescine ABC transporter substrate-binding protein PotD [K11069]
* C1N62_10035: spermidine/putrescine ABC transporter permease PotC [K11070]
* C1N62_10030: spermidine/putrescine ABC transporter permease PotB [K11071]
* C1N62_10025: spermidine/putrescine ABC transporter ATP-binding protein PotA [K11072; EC 7.6.2.11]
* C1N62_06780: spermidine/putrescine ABC transporter substrate-binding protein PotF [K11073]
* C1N62_06795: putrescine ABC transporter permease PotI [K11074]
* C1N62_06790: putrescine ABC transporter permease PotH [K11075]
* potG (C1N62_06785): polyamine ABC transporter ATP-binding protein [K11076; EC 7.6.2.16]
* C1N62_13365: proline/glycine betaine ABC transporter substrate-binding protein ProX [K02002]
* C1N62_13360: proline/glycine betaine ABC transporter permease ProW [K02001]
* C1N62_13355: proline/glycine betaine ABC transporter ATP-binding protein ProV [K02000; EC 7.6.2.9]
* C1N62_11475: ABC transporter substrate-binding protein [K05845]
* C1N62_11460: osmoprotectant uptake system permease [K05846]
* C1N62_11470: osmoprotectant uptake system permease [K05846]
* C1N62_11465: ATP-binding protein [K05847; EC 7.6.2.9]
* C1N62_15800: maltose/maltodextrin ABC transporter substrate-binding protein MalE [K10108]
* C1N62_15805: maltose ABC transporter permease MalF [K10109]
* C1N62_15810: maltose ABC transporter permease MalG [K10110]
* C1N62_15795: maltose/maltodextrin ABC transporter ATP-binding protein MalK [K10111; EC 7.5.2.-]
* C1N62_16380: sugar ABC transporter ATP-binding protein [K10111; EC 7.5.2.-]
* C1N62_00935: sugar ABC transporter ATP-binding protein [K10112; EC 7.5.2.-]
* C1N62_15310: phospholipid-binding protein MlaC [K07323]
* mlaD (C1N62_15315): outer membrane lipid asymmetry maintenance protein MlaD [K02067]
* C1N62_15320: ABC transporter permease [K02066]
* C1N62_15305: anti-sigma B factor antagonist [K07122]
* C1N62_15325: phospholipid ABC transporter ATP-binding protein MlaF [K02065]
* C1N62_13025: transcriptional regulator [K10439]
* C1N62_17370: ribose ABC transporter substrate-binding protein RbsB [K10439]
* C1N62_13030: ribose ABC transporter permease [K10440]
* C1N62_17375: ribose ABC transporter permease [K10440]
* C1N62_13035: D-xylose ABC transporter ATP-binding protein [K10441; EC 7.5.2.7]
* C1N62_17380: ribose ABC transporter ATP-binding protein RbsA [K10441; EC 7.5.2.7]
* C1N62_17385: D-ribose pyranase [K06726; EC 5.4.99.62]
* C1N62_08630: sugar ABC transporter substrate-binding protein [K10537]
* araH (C1N62_08620): L-arabinose ABC transporter permease AraH [K10538]
* araG (C1N62_08625): L-arabinose ABC transporter ATP-binding protein AraG [K10539; EC 7.5.2.12]
* C1N62_16700: sugar ABC transporter substrate-binding protein [K23508]
* C1N62_16685: sugar ABC transporter permease YjfF [K23509]
* C1N62_16690: sugar ABC transporter permease [K23509]
* C1N62_16695: sugar ABC transporter ATP-binding protein [K10820; EC 7.5.2.9]
* C1N62_11060: galactose/glucose ABC transporter substrate-binding protein MglB [K10540]
* C1N62_11050: galactose/methyl galactoside ABC transporter permease MglC [K10541]
* C1N62_11055: galactose/methyl galactoside ABC transporter ATP-binding protein MglA [K10542; EC 7.5.2.11]
* xylF (C1N62_00245): D-xylose ABC transporter substrate-binding protein [K10543]
* C1N62_00255: sugar ABC transporter permease [K10544]
* C1N62_00250: D-xylose ABC transporter ATP-binding protein [K10545; EC 7.5.2.10]
* C1N62_16290: sn-glycerol-3-phosphate ABC transporter substrate-binding protein UgpB [K05813]
* C1N62_16285: sn-glycerol-3-phosphate ABC transporter permease UgpA [K05814]
* C1N62_16280: sn-glycerol-3-phosphate ABC transporter permease UgpE [K05815]
* ugpC (C1N62_16275): sn-glycerol-3-phosphate ABC transporter ATP-binding protein UgpC [K05816; EC 7.6.2.10]
* C1N62_12980: phosphate ABC transporter substrate-binding protein [K02040]
* C1N62_17505: phosphate ABC transporter substrate-binding protein PstS [K02040]
* pstC (C1N62_17510): phosphate ABC transporter permease subunit PstC [K02037]
* C1N62_04140: phosphate ABC transporter permease [K02037]
* C1N62_17515: phosphate ABC transporter permease PtsA [K02038]
* pstA (C1N62_04145): phosphate ABC transporter permease PtsA [K02038]
* C1N62_17520: phosphate ABC transporter ATP-binding protein [K02036; EC 7.3.2.1]
* pstB (C1N62_04150): phosphate ABC transporter ATP-binding protein [K02036; EC 7.3.2.1]
* C1N62_04900: amino acid ABC transporter permease [K10015]
* C1N62_04895: amino acid ABC transporter permease [K10016]
* C1N62_04905: histidine ABC transporter ATP-binding protein HisP [K10017; EC 7.4.2.1]
* C1N62_04890: lysine/arginine/ornithine ABC transporter substrate-binding protein ArgT [K10014]
* C1N62_11365: glutamine ABC transporter substrate-binding protein GlnH [K10036]
* C1N62_11370: glutamine ABC transporter permease GlnP [K10037]
* glnQ (C1N62_11375): glutamine ABC transporter ATP-binding protein [K10038; EC 7.4.2.1]
* C1N62_11030: arginine ABC transporter substrate-binding protein [K09996]
* C1N62_11015: arginine ABC transporter substrate-binding protein [K09997]
* artM (C1N62_11025): arginine transporter permease subunit ArtM [K09998]
* C1N62_11020: arginine ABC transporter permease ArtQ [K09999]
* C1N62_11010: arginine ABC transporter ATP-binding protein ArtP [K10000; EC 7.4.2.1]
* C1N62_12135: glutamate/aspartate ABC transporter substrate-binding protein [K10001]
* C1N62_12145: amino acid ABC transporter permease [K10002]
* C1N62_12140: amino acid ABC transporter permease [K10003]
* artP (C1N62_12150): arginine transporter ATP-binding subunit [K10004; EC 7.4.2.1]
* C1N62_15575: amino acid ABC transporter substrate-binding protein [K09969]
* C1N62_15580: amino acid ABC transporter permease [K09970]
* C1N62_15585: amino acid ABC transporter permease [K09971]
* C1N62_15590: ABC transporter ATP-binding protein [K09972; EC 7.4.2.1]
* C1N62_06995: cystine ABC transporter substrate-binding protein [K02424]
* C1N62_07000: amino acid ABC transporter permease [K10009]
* C1N62_07005: L-cystine ABC transporter ATP-binding protein YecC [K10010; EC 7.4.2.1]
* C1N62_16315: leucine ABC transporter subunit substrate-binding protein LivK [K01999]
* C1N62_20255: branched chain amino acid ABC transporter substrate-binding protein [K01999]
* C1N62_16310: high-affinity branched-chain amino acid ABC transporter permease LivH [K01997]
* C1N62_20260: branched-chain amino acid ABC transporter permease LivH [K01997]
* livM (C1N62_16305): high-affinity branched-chain amino acid ABC transporter permease LivM [K01998]
* C1N62_20265: branched-chain amino acid ABC transporter permease [K01998]
* livG (C1N62_16300): high-affinity branched-chain amino acid ABC transporter ATP-binding protein LivG [K01995]
* C1N62_16295: high-affinity branched-chain amino acid ABC transporter ATP-binding protein LivF [K01996]
* C1N62_20275: ABC transporter ATP-binding protein [K01996]
* C1N62_19605: metal ABC transporter substrate-binding protein [K02073]
* C1N62_19800: methionine ABC transporter substrate-binding protein [K02073]
* C1N62_19820: methionine ABC transporter substrate-binding protein [K02073]
* metQ (C1N62_03485): methionine ABC transporter substrate-binding protein MetQ [K02073]
* C1N62_19600: ABC transporter permease [K02072]
* C1N62_19795: ABC transporter permease [K02072]
* C1N62_19810: ABC transporter permease [K02072]
* C1N62_03490: DL-methionine transporter permease subunit [K02072]
* C1N62_19595: methionine ABC transporter ATP-binding protein [K02071]
* C1N62_19790: methionine ABC transporter ATP-binding protein [K02071]
* C1N62_19815: ABC transporter [K02071]
* metN (C1N62_03495): D-methionine ABC transporter, ATP-binding protein [K02071]
* urtA (C1N62_00335): urea ABC transporter substrate-binding protein [K11959]
* urtB (C1N62_00330): urea ABC transporter permease subunit UrtB [K11960]
* urtC (C1N62_00325): urea ABC transporter permease subunit UrtC [K11961]
* urtD (C1N62_00320): urea ABC transporter ATP-binding protein UrtD [K11962]
* C1N62_11645: ABC transporter ATP-binding protein [K11963]
* urtE (C1N62_00315): urea ABC transporter ATP-binding subunit UrtE [K11963]
* C1N62_09035: oligopeptide ABC transporter substrate-binding protein OppA [K15580]
* C1N62_09040: oligopeptide ABC transporter substrate-binding protein OppA [K15580]
* C1N62_08045: oligopeptide ABC transporter substrate-binding protein OppA [K15580]
* C1N62_09030: oligopeptide ABC transporter permease OppB [K15581]
* C1N62_09025: oligopeptide ABC transporter permease OppC [K15582]
* oppD (C1N62_09020): ABC transporter ATP-binding protein [K15583]
* C1N62_09015: oligopeptide ABC transporter ATP-binding protein OppF [K10823]
* C1N62_00425: ABC transporter substrate-binding protein [K12368]
* C1N62_00430: dipeptide ABC transporter permease DppB [K12369]
* C1N62_00435: dipeptide ABC transporter permease DppC [K12370]
* C1N62_00440: dipeptide ABC transporter ATP-binding protein [K12371]
* dppF (C1N62_00445): dipeptide ABC transporter ATP-binding protein [K12372]
* C1N62_09150: peptide ABC transporter substrate-binding protein SapA [K19226]
* C1N62_09155: peptide ABC transporter permease SapB [K19227]
* C1N62_09160: peptide ABC transporter permease SapC [K19228]
* C1N62_09165: peptide ABC transporter ATP-binding protein SapD [K19229]
* C1N62_09170: peptide ABC transporter ATP-binding protein SapF [K19230]
* C1N62_11125: glutathione ABC transporter substrate-binding protein GsiB [K13889]
* C1N62_11120: glutathione ABC transporter permease GsiC [K13890]
* C1N62_11115: glutathione ABC transporter permease GsiD [K13891]
* C1N62_11130: glutathione ABC transporter ATP-binding protein GsiA [K13892]
* C1N62_05335: ABC transporter substrate-binding protein [K13893]
* C1N62_05330: microcin ABC transporter permease [K13894]
* C1N62_05325: microcin ABC transporter permease [K13895]
* C1N62_05320: microcin C ABC transporter ATP-binding protein YejF [K13896]
* C1N62_13980: Fe(3+)-hydroxamate ABC transporter substrate-binding protein FhuD [K23227]
* C1N62_13975: Fe(3+)-hydroxamate ABC transporter permease FhuB [K23228]
* C1N62_13985: iron-hydroxamate transporter ATP-binding subunit [K10829; EC 7.2.2.16]
* C1N62_13945: vitamin B12 ABC transporter substrate-binding protein BtuF [K06858]
* C1N62_09485: vitamin B12 ABC transporter permease BtuC [K06073]
* C1N62_09475: vitamin B12 ABC transporter ATP-binding protein BtuD [K06074; EC 7.6.2.8]
* C1N62_07640: zinc ABC transporter substrate-binding protein [K09815]
* C1N62_07630: zinc ABC transporter permease [K09816]
* C1N62_07635: zinc ABC transporter ATP-binding protein ZnuC [K09817; EC 7.2.2.20]
* C1N62_11345: capsule biosynthesis protein [K10107]
* C1N62_11310: polysialic acid transporter [K09688]
* C1N62_11315: ABC transporter ATP-binding protein [K09689; EC 7.6.2.12]
* C1N62_06410: sugar ABC transporter permease [K09690]
* C1N62_06415: sugar ABC transporter ATP-binding protein [K09691; EC 7.5.2.14]
* C1N62_10055: lipoprotein-releasing ABC transporter permease subunit LolE [K09808]
* C1N62_10065: lipoprotein-releasing ABC transporter permease subunit LolC [K09808]
* C1N62_10060: lipoprotein-releasing ABC transporter ATP-binding protein LolD [K09810; EC 7.6.2.-]
* ccmD (C1N62_04690): heme exporter protein CcmD [K02196]
* C1N62_04685: heme ABC transporter permease [K02195]
* ccmB (C1N62_04680): heme exporter protein CcmB [K02194]
* C1N62_04675: heme ABC transporter ATP-binding protein CcmA [K02193; EC 7.6.2.5]
* C1N62_15025: LPS export ABC transporter permease LptF [K07091]
* C1N62_15020: lipopolysaccharide ABC transporter permease LptG [K11720]
* C1N62_15355: lipopolysaccharide ABC transporter ATP-binding protein [K06861; EC 7.5.2.5]
* C1N62_16330: cell division protein FtsX [K09811]
* ftsE (C1N62_16335): cell division ATP-binding protein FtsE [K09812]
* C1N62_20970: ABC transporter ATP-binding protein/permease [K14698; EC 7.-.-.-]
* C1N62_20965: ABC transporter ATP-binding protein/permease [K14699; EC 7.-.-.-]
* C1N62_10815: lipid ABC transporter permease/ATP-binding protein [K11085; EC 7.5.2.6]
* C1N62_12735: multidrug ABC transporter permease/ATP-binding protein [K18889]
* C1N62_12730: multidrug ABC transporter permease/ATP-binding protein [K18890]
* C1N62_18060: multidrug ABC transporter ATP-binding protein [K18893]
* C1N62_20715: multidrug ABC transporter ATP-binding protein [K18893]
* C1N62_05225: type I secretion system permease/ATPase [K12541]
* C1N62_10940: cysteine/glutathione ABC transporter ATP-binding protein/permease CydC [K16012]
* C1N62_10935: cysteine/glutathione ABC transporter permease/ATP-binding protein CydD [K16013]
* C1N62_04435: macrolide ABC transporter permease/ATP-binding protein MacB [K05685; EC 7.6.2.-]
* C1N62_00600: multidrug ABC transporter permease/ATP-binding protein [K06159]
* C1N62_03040: ABC transporter ATP-binding protein [K02471]

Compounds on the reference map, across all species
Orthophosphate; L-Glutamate; D-Glucose; Heme; Manganese; Glycine; Zinc cation; L-Alanine; L-Lysine; L-Aspartate; Glutathione; Sulfate; L-Arginine; L-Glutamine; L-Serine; Copper; L-Ornithine; L-Phenylalanine; Urea; Nitrite; Sucrose; sn-Glycerol 3-phosphate; D-Fructose; Oligopeptide; Dipeptide; Choline; Glycerol; Biotin; D-Ribose; L-Leucine; Putrescine; L-Histidine; myo-Inositol; N-Acetyl-D-glucosamine; L-Proline; L-Amino acid; D-Mannose; Cobalt ion; D-Xylose; L-Valine; Cellobiose; L-Threonine; Maltose; Adenosine; Lactose; Nitrate; Taurine; Riboflavin; L-Arabinose; HCO3-; Nickel; Inosine; Uridine; Spermidine; Thiosulfate; Deoxyguanosine; D-Galacturonate; Lipopolysaccharide; Thiamine; Xylitol; Guanosine; Mannitol; L-Isoleucine; 5-Aminolevulinate; Pectate; Cytidine; Carnitine; L-Cystine; Raffinose; Erythritol; Deoxyuridine; Deoxyadenosine; Betaine; D-Sorbitol; D-Methionine; Phospholipid; Deoxycytidine; Choline sulfate; Cyclomaltodextrin; alpha,alpha-Trehalose; Orthophosphoric monoester; Hydroxyproline; Inositol 1-phosphate; 4-Trimethylammoniobutanoate; 4-Amino-5-hydroxymethyl-2-methylpyrimidine; Sodium cation; Cyanate; D-Allose; Phthalate; Xylobiose; Bacitracin; Chitobiose; Nopaline; D-Rhamnose; Xanthosine; Lipoprotein; Maltotriose; Maltodextrin; Oleandomycin; Isomaltotriose; Digalacturonate; 2-Aminoethylphosphonate; Galactose oligosaccharide; Methyl beta-D-galactoside; (E)-4-(Trimethylammonio)but-2-enoate; Octopine; Ciprofloxacin; Melibiose; Deoxyinosine; Vitamin B12; Fe(III)hydroxamate; Fe(III)dicitrate; Fe-enterobactin; Molybdate; Norfloxacin; Capsular polysaccharide; Lipo-oligosaccharide; Teichoic acid; Hemine; Sparfloxacin; Moxifloxacin; Polymyxin B; Colistin sulfate; Fe2+; Fe3+; Alkanesulfonate; Coelichelin; AI-2; Mannopine; Nickel(2+); N-Formyl-4-amino-5-aminomethyl-2-methylpyrimidine; alpha-1,5-L-Arabinobiose; alpha-1,5-L-Arabinotriose; alpha-1,5-L-Arabinotetraose; Aldotetraouronic acid; Tungstate; D-Galactofuranose; S-Methyl-L-cysteine; Maltotetraose

This pathway is ABC transporters - Nissabacter sp. SGAir0207.
KEGG pathway nig02010
Class: Environmental Information Processing > Membrane transport

The ATP-binding cassette (ABC) transporters form one of the largest known protein families, and are widespread in bacteria, archaea, and eukaryotes. They couple ATP hydrolysis to active transport of a wide variety of substrates such as ions, sugars, lipids, sterols, peptides, proteins, and drugs. The structure of a prokaryotic ABC transporter usually consists of three components; typically two integral membrane proteins each having six transmembrane segments, two peripheral proteins that bind and hydrolyze ATP, and a periplasmic (or lipoprotein) substrate-binding protein. Many of the genes for the three components form operons as in fact observed in many bacterial and archaeal genomes. On the other hand, in a typical eukaryotic ABC transporter, the membrane spanning protein and the ATP-binding protein are fused, forming a multi-domain protein with the membrane-spanning domain (MSD) and the nucleotide-binding domain (NBD).
